EMBL GEMs Shewanella mangrovi YQH10: Carbohydrates and related molecules
Organism: Shewanella mangrovi YQH10
5 reactions and 2 genes.
The model file names no subsystems; reactions are grouped by the subsystem or pathway that their identifiers have in BiGG, VMH, KEGG or MetaCyc, so a group may be only a fragment of its pathway.

1. FORAMD, EC 3.5.1.49
   H2O + Formamide -> Formate + Ammonium  (cytosol)

2. Glyoxalate carboligase (GLXCBL), EC 4.1.1.47
   2 Glyoxylate + H+ -> CO2 + 2 Hydroxy 3 oxopropanoate  (cytosol)

3. 2 hydroxy 3 oxopropionate reductase  NAD (HOXPRx), EC 1.1.1, 1.1.1.60
   (R)-Glycerate + Nicotinamide adenine dinucleotide <-> H+ + Nicotinamide adenine dinucleotide - reduced + 2 Hydroxy 3 oxopropanoate  (cytosol)
   Genes: WP_037440011.1

4. Inositol catabolic reactions  lumped (INSCR)
   ATP + 2-Inosose -> ADP + Dihydroxyacetone phosphate + 2 H+ + Malonate semialdehyde  (cytosol)

5. Alpha N arabinofuranosidase (LAAF)
   3 H2O + Alpha L Arabinan -> 3 L-Arabinose  (extracellular space)
   Genes: WP_037438770.1

Genes: WP_037440011.1, WP_037438770.1